# RNA processing > RNA surveillance > mRNA deadenylation-dependent decay > mRNA deadenylation > CCR4-NOT complex > deadenylase component CCR4

Organism: Oryza alta
Source: MapMan bin assignment (PLAZA 5.0)

Genes assigned to this bin (4):
- GWHGAZTO022294
- GWHGAZTO000668
- GWHGAZTO060846
- GWHGAZTO008518

Identifier: 16.4.2.1.2.1
Parent bin: RNA processing > RNA surveillance > mRNA deadenylation-dependent decay > mRNA deadenylation > CCR4-NOT complex
